Ubiquinone biosynthesis in Szabonella alba

Class: Cofactor biosynthesis. Proteins placed by automatic annotation (unreviewed entries).

Member: 4-hydroxybenzoate polyprenyltransferase (EC 2.5.1.39). Genes: ubiA (JL811_00215, A0A8K0XYD9)
  all-trans-octaprenyl diphosphate + 4-hydroxybenzoate = 4-hydroxy-3-(all-trans-octaprenyl)benzoate + diphosphate [RHEA:27782]
Member: 2-methoxy-6-polyprenyl-1,4-benzoquinol methylase (EC 2.1.1.201); demethylmenaquinone methyltransferase (EC 2.1.1.163). Genes: ubiE (JL811_00015, A0A8K0V557)
  a 2-methoxy-6-(all-trans-polyprenyl)benzene-1,4-diol + S-adenosyl-L-methionine = a 5-methoxy-2-methyl-3-(all-trans-polyprenyl)benzene-1,4-diol + S-adenosyl-L-homocysteine + H(+) [RHEA:28286]
  a 2-demethylmenaquinol + S-adenosyl-L-methionine = a menaquinol + S-adenosyl-L-homocysteine + H(+) [RHEA:42640]
Member: 3-demethylubiquinol 3-O-methyltransferase (EC 2.1.1.64); 2-polyprenyl-6-hydroxyphenol methylase (EC 2.1.1.222). Genes: ubiG (JL811_00840, A0A8K0XZF8)
  a 3-demethylubiquinol + S-adenosyl-L-methionine = a ubiquinol + S-adenosyl-L-homocysteine + H(+) [RHEA:44380]
  a 3-(all-trans-polyprenyl)benzene-1,2-diol + S-adenosyl-L-methionine = a 2-methoxy-6-(all-trans-polyprenyl)phenol + S-adenosyl-L-homocysteine + H(+) [RHEA:31411]
Other members. Genes: ubiB (JL811_00010, A0A8K0V537), JL811_07525 (A0A8K0Y0F7), JL811_10390 (A0A8K0Y2H9)
